Haecon_GEMv07 (haecon-GEM): Transport reactions (part 3 of 15)
Organism: Haemonchus contortus
3365 reactions and 250 genes.

- alanine [cytosol] + cystine [extracellular] → alanine [extracellular] + cystine [cytosol]. Transport of L-Cystine (L-Alanine antiport) by B0, +At Transporter, encoded by V3C99_011790. PMID 10958334, 19184091, 18195088, 11546643.
- alanine [extracellular] + H+ [extracellular] → alanine [cytosol] + H+ [cytosol]. MAR06372, encoded by V3C99_000117. PMID 12748860.
- alanine [extracellular] + arginine [cytosol] + H+ [extracellular] → alanine [cytosol] + arginine [extracellular] + H+ [cytosol]. Transport of Alanine by Y+Lat1 Or Y+Lat2 with Symporter of H, encoded by V3C99_007156. PMID 11546643, 18195088.
- arginine [cytosol] + lysine [extracellular] ⇌ arginine [extracellular] + lysine [cytosol]. MAR05578, encoded by V3C99_007156. PMID 14770309, 14770310.
- arginine [cytosol] + ornithine [extracellular] ⇌ arginine [extracellular] + ornithine [cytosol]. MAR05582, encoded by V3C99_007156. PMID 14770309, 14770310.
- arginine [cytosol] + histidine [extracellular] ⇌ arginine [extracellular] + histidine [cytosol]. MAR05583, encoded by V3C99_007156. PMID 14770309, 14770310.
- arginine [cytosol] + citrulline [extracellular] ⇌ arginine [extracellular] + citrulline [cytosol]. MAR05584, encoded by V3C99_007156. PMID 14770309, 14770310.
- arginine [extracellular] + glycine [cytosol] → arginine [cytosol] + glycine [extracellular]. MAR05923, encoded by V3C99_007156 and V3C99_011790. PMID 14770309, 14770310.
- arginine [cytosol] + glycine [extracellular] + Na+ [extracellular] → arginine [extracellular] + glycine [cytosol] + Na+ [cytosol]. MAR05828, encoded by V3C99_007156. PMID 14770309, 14770310.
- arginine [extracellular] + glutamine [cytosol] → arginine [cytosol] + glutamine [extracellular]. MAR05925, encoded by V3C99_007156 and V3C99_011790. PMID 14770309, 14770310.
- arginine [cytosol] + glutamine [extracellular] + Na+ [extracellular] → arginine [extracellular] + glutamine [cytosol] + Na+ [cytosol]. MAR05838, encoded by V3C99_007156. PMID 14770309, 14770310.
- arginine [extracellular] + serine [cytosol] → arginine [cytosol] + serine [extracellular]. MAR05926, encoded by V3C99_007156 and V3C99_011790. PMID 14770309, 14770310.
- arginine [cytosol] + Na+ [extracellular] + serine [extracellular] → arginine [extracellular] + Na+ [cytosol] + serine [cytosol]. MAR05843, encoded by V3C99_007156. PMID 14770309, 14770310.
- arginine [extracellular] + methionine [cytosol] → arginine [cytosol] + methionine [extracellular]. MAR05927, encoded by V3C99_007156 and V3C99_011790. PMID 14770309, 14770310.
- arginine [cytosol] + methionine [extracellular] + Na+ [extracellular] → arginine [extracellular] + methionine [cytosol] + Na+ [cytosol]. MAR05848, encoded by V3C99_007156. PMID 14770309, 14770310.
- arginine [extracellular] + tryptophan [cytosol] → arginine [cytosol] + tryptophan [extracellular]. MAR05928, encoded by V3C99_007156 and V3C99_011790. PMID 14770309, 14770310.
- arginine [cytosol] + Na+ [extracellular] + tryptophan [extracellular] → arginine [extracellular] + Na+ [cytosol] + tryptophan [cytosol]. MAR05853, encoded by V3C99_007156. PMID 14770309, 14770310.
- arginine [extracellular] + phenylalanine [cytosol] → arginine [cytosol] + phenylalanine [extracellular]. MAR05929, encoded by V3C99_007156 and V3C99_011790. PMID 14770309, 14770310.
- arginine [cytosol] + Na+ [extracellular] + phenylalanine [extracellular] → arginine [extracellular] + Na+ [cytosol] + phenylalanine [cytosol]. MAR05858, encoded by V3C99_007156. PMID 14770309, 14770310.
- arginine [extracellular] + tyrosine [cytosol] → arginine [cytosol] + tyrosine [extracellular]. MAR05930, encoded by V3C99_007156 and V3C99_011790. PMID 14770309, 14770310.
- arginine [cytosol] + Na+ [extracellular] + tyrosine [extracellular] → arginine [extracellular] + Na+ [cytosol] + tyrosine [cytosol]. MAR05863, encoded by V3C99_007156. PMID 14770309, 14770310.
- arginine [extracellular] + cysteine [cytosol] → arginine [cytosol] + cysteine [extracellular]. MAR05931, encoded by V3C99_007156 and V3C99_011790. PMID 14770309, 14770310.
- arginine [cytosol] + cysteine [extracellular] + Na+ [extracellular] → arginine [extracellular] + cysteine [cytosol] + Na+ [cytosol]. MAR05868, encoded by V3C99_007156. PMID 14770309, 14770310.
- arginine [extracellular] + leucine [cytosol] → arginine [cytosol] + leucine [extracellular]. MAR05932, encoded by V3C99_007156 and V3C99_011790. PMID 14770309, 14770310.
- arginine [cytosol] + leucine [extracellular] + Na+ [extracellular] → arginine [extracellular] + leucine [cytosol] + Na+ [cytosol]. MAR05873, encoded by V3C99_007156. PMID 14770309, 14770310.
- arginine [extracellular] + proline [cytosol] → arginine [cytosol] + proline [extracellular]. MAR05933, encoded by V3C99_007156 and V3C99_011790. PMID 14770309, 14770310.
- arginine [cytosol] + Na+ [extracellular] + proline [extracellular] → arginine [extracellular] + Na+ [cytosol] + proline [cytosol]. MAR05878, encoded by V3C99_007156. PMID 14770309, 14770310.
- arginine [extracellular] + asparagine [cytosol] → arginine [cytosol] + asparagine [extracellular]. MAR05934, encoded by V3C99_007156 and V3C99_011790. PMID 14770309, 14770310.
- arginine [cytosol] + asparagine [extracellular] + Na+ [extracellular] → arginine [extracellular] + asparagine [cytosol] + Na+ [cytosol]. MAR05883, encoded by V3C99_007156. PMID 14770309, 14770310.
- arginine [extracellular] + valine [cytosol] → arginine [cytosol] + valine [extracellular]. MAR05935, encoded by V3C99_007156 and V3C99_011790. PMID 14770309, 14770310.
- arginine [cytosol] + Na+ [extracellular] + valine [extracellular] → arginine [extracellular] + Na+ [cytosol] + valine [cytosol]. MAR05888, encoded by V3C99_007156. PMID 14770309, 14770310.
- arginine [extracellular] + threonine [cytosol] → arginine [cytosol] + threonine [extracellular]. MAR05936, encoded by V3C99_007156 and V3C99_011790. PMID 14770309, 14770310.
- arginine [cytosol] + Na+ [extracellular] + threonine [extracellular] → arginine [extracellular] + Na+ [cytosol] + threonine [cytosol]. MAR05893, encoded by V3C99_007156. PMID 14770309, 14770310.
- arginine [extracellular] + homoserine [cytosol] → arginine [cytosol] + homoserine [extracellular]. MAR05937, encoded by V3C99_007156 and V3C99_011790. PMID 14770309, 14770310.
- arginine [cytosol] + homoserine [extracellular] + Na+ [extracellular] → arginine [extracellular] + homoserine [cytosol] + Na+ [cytosol]. MAR05898, encoded by V3C99_007156. PMID 14770309, 14770310.
- arginine [extracellular] + isoleucine [cytosol] → arginine [cytosol] + isoleucine [extracellular]. MAR05938, encoded by V3C99_007156 and V3C99_011790. PMID 14770309, 14770310.
- arginine [cytosol] + isoleucine [extracellular] + Na+ [extracellular] → arginine [extracellular] + isoleucine [cytosol] + Na+ [cytosol]. MAR05903, encoded by V3C99_007156. PMID 14770309, 14770310.
- arginine [extracellular] + Na+ [extracellular] → arginine [cytosol] + Na+ [cytosol]. MAR08629, no gene assigned.
- arginine [cytosol] + lysine [mitochondria] + H+ [inner mitochondria] → arginine [mitochondria] + H+ [mitochondria] + lysine [cytosol]. MAR06299, encoded by V3C99_002294. PMID 14598172.
- arginine [mitochondria] + lysine [cytosol] + H+ [inner mitochondria] → arginine [cytosol] + H+ [mitochondria] + lysine [mitochondria]. MAR06300, encoded by V3C99_002294. PMID 14598172.
- arginine [cytosol] + ornithine [mitochondria] + H+ [inner mitochondria] → arginine [mitochondria] + H+ [mitochondria] + ornithine [cytosol]. MAR06308, encoded by V3C99_002294. PMID 14598172.
- arginine [mitochondria] + ornithine [cytosol] + H+ [inner mitochondria] → arginine [cytosol] + H+ [mitochondria] + ornithine [mitochondria]. MAR06307, encoded by V3C99_002294. PMID 14598172.
- arginine [cytosol] + histidine [mitochondria] + H+ [inner mitochondria] → arginine [mitochondria] + H+ [mitochondria] + histidine [cytosol]. MAR06310, encoded by V3C99_002294. PMID 14598172.
- arginine [mitochondria] + H+ [cytosol] + histidine [cytosol] → arginine [cytosol] + H+ [mitochondria] + histidine [mitochondria]. MAR06309, encoded by V3C99_002294. PMID 14598172.
- arginine [cytosol] + citrulline [mitochondria] + H+ [inner mitochondria] → arginine [mitochondria] + citrulline [cytosol] + H+ [mitochondria]. MAR06312, encoded by V3C99_002294. PMID 14598172.
- arginine [mitochondria] + citrulline [cytosol] + H+ [cytosol] → arginine [cytosol] + citrulline [mitochondria] + H+ [mitochondria]. MAR06311, encoded by V3C99_002294. PMID 14598172.
- arginine [cytosol] + H+ [inner mitochondria] → arginine [mitochondria] + H+ [mitochondria]. MAR06323, encoded by V3C99_002294. PMID 14598172, 18406340.
- arginine [cytosol] + H+ [mitochondria] ⇌ arginine [mitochondria] + H+ [cytosol]. Arginine Mitochondrial Transport via Ornithine Carrier, encoded by V3C99_002294. PMID 14598172, 8132483.
- arginine [cytosol] + glutamine [extracellular] + H+ [extracellular] → arginine [extracellular] + glutamine [cytosol] + H+ [cytosol]. Transport of Glutamine by Y+Lat1 Or Y+Lat2 with Symporter of H, encoded by V3C99_007156. PMID 11546643, 18195088.
- arginine [extracellular] + chloride [extracellular] + 2 Na+ [extracellular] → arginine [cytosol] + chloride [cytosol] + 2 Na+ [cytosol]. MAR09592, encoded by V3C99_002716.
- arginine [cytosol] + histidine [extracellular] + Na+ [extracellular] → arginine [extracellular] + histidine [cytosol] + Na+ [cytosol]. Transport of L-Histidine by Y+Lat1 Or Y+Lat2 Transporters, encoded by V3C99_007156. PMID 11546643, 18195088.
- arginine [extracellular] + putrescine [cytosol] → arginine [cytosol] + putrescine [extracellular]. Putrescine Export via Putrescine/Arginine Antiporter, encoded by V3C99_007156.
- arginine [cytosol] + H+ [extracellular] + histidine [extracellular] → arginine [extracellular] + H+ [cytosol] + histidine [cytosol]. Transport of Histidine by Y+Lat1 Or Y+Lat2 with Symporter of H, encoded by V3C99_007156. PMID 11546643, 18195088.
- arginine [extracellular] + N1-acetylspermidine [cytosol] → arginine [cytosol] + N1-acetylspermidine [extracellular]. Transport by Y+Lat-2 into Extracellular Space, encoded by V3C99_007156. PMID 18660501.
- arginine [cytosol] + H+ [extracellular] + leucine [extracellular] → arginine [extracellular] + H+ [cytosol] + leucine [cytosol]. Transport of Leucine by Y+Lat1 Or Y+Lat2 with Symporter of H, encoded by V3C99_007156. PMID 11546643, 18195088.
- leucine [cytosol] ⇌ leucine [extracellular]. MAR05085, encoded by V3C99_000117 or V3C99_007156. PMID 12930836, 16288981, 911815, 10049700, 10574970, 11389679, 11557028, 11564694, 12824232, 14574404.
- leucine [cytosol] + phenylalanine [extracellular] ⇌ leucine [extracellular] + phenylalanine [cytosol]. MAR05535, encoded by V3C99_003397. PMID 14770309, 14770310.
- glycine [cytosol] + leucine [extracellular] + Na+ [extracellular] → glycine [extracellular] + leucine [cytosol] + Na+ [cytosol]. MAR05722, encoded by V3C99_007156. PMID 14770309, 14770310.
- glycine [extracellular] → glycine [cytosol]. MAR05076, encoded by V3C99_000117 or V3C99_007156. PMID 12930836, 16288981, 911815, 10049700, 10574970, 11389679, 11557028, 11564694, 12824232, 14574404.
- glycine [cytosol] + serine [extracellular] ⇌ glycine [extracellular] + serine [cytosol]. MAR05460, encoded by V3C99_007156. PMID 14770309, 14770310.
- cysteine [cytosol] + glycine [extracellular] ⇌ cysteine [extracellular] + glycine [cytosol]. MAR05465, encoded by V3C99_007156. PMID 14770309, 14770310.
- cysteine [extracellular] → cysteine [cytosol]. MAR05084, encoded by V3C99_000117 or V3C99_007156. PMID 12930836, 16288981, 911815, 10049700, 10574970, 11389679, 11557028, 11564694, 12824232, 14574404.
- cysteine [cytosol] + glutamine [extracellular] ⇌ cysteine [extracellular] + glutamine [cytosol]. MAR05492, encoded by V3C99_007156. PMID 14770309, 14770310.
- cysteine [cytosol] + phenylalanine [extracellular] ⇌ cysteine [extracellular] + phenylalanine [cytosol]. MAR05534, encoded by V3C99_003397. PMID 14770309, 14770310.
- cysteine [extracellular] + leucine [cytosol] → cysteine [cytosol] + leucine [extracellular]. MAR05550, encoded by V3C99_011790. PMID 14770309, 14770310.
- cysteine [cytosol] + glycine [extracellular] + Na+ [extracellular] → cysteine [extracellular] + glycine [cytosol] + Na+ [cytosol]. MAR05594, encoded by V3C99_007156. PMID 14770309, 14770310.
- cysteine [extracellular] + glycine [cytosol] + Na+ [extracellular] → cysteine [cytosol] + glycine [extracellular] + Na+ [cytosol]. MAR05707, encoded by V3C99_007156. PMID 14770309, 14770310.
- cysteine [cytosol] + glutamine [extracellular] + Na+ [extracellular] → cysteine [extracellular] + glutamine [cytosol] + Na+ [cytosol]. MAR05624, encoded by V3C99_007156 or V3C99_017115. PMID 14770309, 14770310.
- cysteine [extracellular] + glutamine [cytosol] + Na+ [extracellular] → cysteine [cytosol] + glutamine [extracellular] + Na+ [cytosol]. MAR05709, encoded by V3C99_007156 or V3C99_017115. PMID 14770309, 14770310.
- cysteine [cytosol] + Na+ [extracellular] + serine [extracellular] → cysteine [extracellular] + Na+ [cytosol] + serine [cytosol]. MAR05639, encoded by V3C99_007156 or V3C99_017115. PMID 14770309, 14770310.
- cysteine [extracellular] + Na+ [extracellular] + serine [cytosol] → cysteine [cytosol] + Na+ [cytosol] + serine [extracellular]. MAR05710, encoded by V3C99_007156 or V3C99_017115. PMID 14770309, 14770310.
- cysteine [cytosol] + methionine [extracellular] + Na+ [extracellular] → cysteine [extracellular] + methionine [cytosol] + Na+ [cytosol]. MAR05654, encoded by V3C99_007156. PMID 14770309, 14770310.
- cysteine [extracellular] + methionine [cytosol] + Na+ [extracellular] → cysteine [cytosol] + methionine [extracellular] + Na+ [cytosol]. MAR05711, encoded by V3C99_007156. PMID 14770309, 14770310.
- cysteine [cytosol] + Na+ [extracellular] + tryptophan [extracellular] → cysteine [extracellular] + Na+ [cytosol] + tryptophan [cytosol]. MAR05669, encoded by V3C99_007156. PMID 14770309, 14770310.
- cysteine [extracellular] + Na+ [extracellular] + tryptophan [cytosol] → cysteine [cytosol] + Na+ [cytosol] + tryptophan [extracellular]. MAR05712, encoded by V3C99_007156. PMID 14770309, 14770310.
- cysteine [cytosol] + Na+ [extracellular] + phenylalanine [extracellular] → cysteine [extracellular] + Na+ [cytosol] + phenylalanine [cytosol]. MAR05684, encoded by V3C99_007156. PMID 14770309, 14770310.
- cysteine [extracellular] + Na+ [extracellular] + phenylalanine [cytosol] → cysteine [cytosol] + Na+ [cytosol] + phenylalanine [extracellular]. MAR05713, encoded by V3C99_007156. PMID 14770309, 14770310.
- cysteine [cytosol] + Na+ [extracellular] + tyrosine [extracellular] → cysteine [extracellular] + Na+ [cytosol] + tyrosine [cytosol]. MAR05699, encoded by V3C99_007156. PMID 14770309, 14770310.
- cysteine [extracellular] + Na+ [extracellular] + tyrosine [cytosol] → cysteine [cytosol] + Na+ [cytosol] + tyrosine [extracellular]. MAR05714, encoded by V3C99_007156. PMID 14770309, 14770310.
- cysteine [cytosol] + leucine [extracellular] + Na+ [extracellular] → cysteine [extracellular] + leucine [cytosol] + Na+ [cytosol]. MAR05730, encoded by V3C99_007156. PMID 14770309, 14770310.
- cysteine [extracellular] + leucine [cytosol] + Na+ [extracellular] → cysteine [cytosol] + leucine [extracellular] + Na+ [cytosol]. MAR05715, encoded by V3C99_007156. PMID 14770309, 14770310.
- cysteine [cytosol] + Na+ [extracellular] + proline [extracellular] → cysteine [extracellular] + Na+ [cytosol] + proline [cytosol]. MAR05745, encoded by V3C99_007156. PMID 14770309, 14770310.
- cysteine [extracellular] + Na+ [extracellular] + proline [cytosol] → cysteine [cytosol] + Na+ [cytosol] + proline [extracellular]. MAR05716, encoded by V3C99_007156. PMID 14770309, 14770310.
- asparagine [extracellular] + cysteine [cytosol] + Na+ [extracellular] → asparagine [cytosol] + cysteine [extracellular] + Na+ [cytosol]. MAR05760, encoded by V3C99_007156 or V3C99_017115. PMID 14770309, 14770310.
- asparagine [cytosol] + tryptophan [extracellular] ⇌ asparagine [extracellular] + tryptophan [cytosol]. MAR05528, encoded by V3C99_003397. PMID 14770309, 14770310.
- asparagine [extracellular] → asparagine [cytosol]. MAR05088, encoded by V3C99_000117 or V3C99_007156. PMID 12930836, 16288981, 911815, 10049700, 10574970, 11389679, 11557028, 11564694, 12824232, 14574404.
- asparagine [cytosol] + phenylalanine [extracellular] ⇌ asparagine [extracellular] + phenylalanine [cytosol]. MAR05537, encoded by V3C99_003397. PMID 14770309, 14770310.
- asparagine [extracellular] + glycine [cytosol] + Na+ [extracellular] → asparagine [cytosol] + glycine [extracellular] + Na+ [cytosol]. MAR05752, encoded by V3C99_007156. PMID 14770309, 14770310.
- asparagine [cytosol] + glycine [extracellular] + Na+ [extracellular] → asparagine [extracellular] + glycine [cytosol] + Na+ [cytosol]. MAR05597, encoded by V3C99_007156. PMID 14770309, 14770310.
- asparagine [extracellular] + glutamine [cytosol] + Na+ [extracellular] → asparagine [cytosol] + glutamine [extracellular] + Na+ [cytosol]. MAR05754, encoded by V3C99_007156 or V3C99_017115. PMID 14770309, 14770310.
- asparagine [cytosol] + glutamine [extracellular] + Na+ [extracellular] → asparagine [extracellular] + glutamine [cytosol] + Na+ [cytosol]. MAR05627, encoded by V3C99_007156 or V3C99_017115. PMID 14770309, 14770310.
- asparagine [extracellular] + Na+ [extracellular] + serine [cytosol] → asparagine [cytosol] + Na+ [cytosol] + serine [extracellular]. MAR05755, encoded by V3C99_007156 or V3C99_017115. PMID 14770309, 14770310.
- asparagine [cytosol] + Na+ [extracellular] + serine [extracellular] → asparagine [extracellular] + Na+ [cytosol] + serine [cytosol]. MAR05642, encoded by V3C99_007156 or V3C99_017115. PMID 14770309, 14770310.
- asparagine [extracellular] + methionine [cytosol] + Na+ [extracellular] → asparagine [cytosol] + methionine [extracellular] + Na+ [cytosol]. MAR05756, encoded by V3C99_007156. PMID 14770309, 14770310.
- asparagine [cytosol] + methionine [extracellular] + Na+ [extracellular] → asparagine [extracellular] + methionine [cytosol] + Na+ [cytosol]. MAR05657, encoded by V3C99_007156. PMID 14770309, 14770310.
- asparagine [extracellular] + Na+ [extracellular] + tryptophan [cytosol] → asparagine [cytosol] + Na+ [cytosol] + tryptophan [extracellular]. MAR05757, encoded by V3C99_007156. PMID 14770309, 14770310.
- asparagine [cytosol] + Na+ [extracellular] + tryptophan [extracellular] → asparagine [extracellular] + Na+ [cytosol] + tryptophan [cytosol]. MAR05672, encoded by V3C99_007156. PMID 14770309, 14770310.
- asparagine [extracellular] + Na+ [extracellular] + phenylalanine [cytosol] → asparagine [cytosol] + Na+ [cytosol] + phenylalanine [extracellular]. MAR05758, encoded by V3C99_007156. PMID 14770309, 14770310.
- asparagine [cytosol] + Na+ [extracellular] + phenylalanine [extracellular] → asparagine [extracellular] + Na+ [cytosol] + phenylalanine [cytosol]. MAR05687, encoded by V3C99_007156. PMID 14770309, 14770310.
- asparagine [extracellular] + Na+ [extracellular] + tyrosine [cytosol] → asparagine [cytosol] + Na+ [cytosol] + tyrosine [extracellular]. MAR05759, encoded by V3C99_007156. PMID 14770309, 14770310.
- asparagine [cytosol] + Na+ [extracellular] + tyrosine [extracellular] → asparagine [extracellular] + Na+ [cytosol] + tyrosine [cytosol]. MAR05702, encoded by V3C99_007156. PMID 14770309, 14770310.
- asparagine [extracellular] + leucine [cytosol] + Na+ [extracellular] → asparagine [cytosol] + leucine [extracellular] + Na+ [cytosol]. MAR05761, encoded by V3C99_007156. PMID 14770309, 14770310.
- asparagine [cytosol] + cysteine [extracellular] + Na+ [extracellular] → asparagine [extracellular] + cysteine [cytosol] + Na+ [cytosol]. MAR05717, encoded by V3C99_007156 or V3C99_017115. PMID 14770309, 14770310.
- asparagine [extracellular] + Na+ [extracellular] + proline [cytosol] → asparagine [cytosol] + Na+ [cytosol] + proline [extracellular]. MAR05762, encoded by V3C99_007156. PMID 14770309, 14770310.
- asparagine [cytosol] + leucine [extracellular] + Na+ [extracellular] → asparagine [extracellular] + leucine [cytosol] + Na+ [cytosol]. MAR05732, encoded by V3C99_007156. PMID 14770309, 14770310.
- asparagine [extracellular] + Na+ [extracellular] + valine [cytosol] → asparagine [cytosol] + Na+ [cytosol] + valine [extracellular]. MAR05763, encoded by V3C99_007156. PMID 14770309, 14770310.
- asparagine [cytosol] + Na+ [extracellular] + proline [extracellular] → asparagine [extracellular] + Na+ [cytosol] + proline [cytosol]. MAR05747, encoded by V3C99_007156. PMID 14770309, 14770310.
- asparagine [extracellular] + Na+ [extracellular] + threonine [cytosol] → asparagine [cytosol] + Na+ [cytosol] + threonine [extracellular]. MAR05764, encoded by V3C99_007156 or V3C99_017115. PMID 14770309, 14770310.
- asparagine [cytosol] + Na+ [extracellular] + valine [extracellular] → asparagine [extracellular] + Na+ [cytosol] + valine [cytosol]. MAR05778, encoded by V3C99_007156. PMID 14770309, 14770310.
- asparagine [extracellular] + homoserine [cytosol] + Na+ [extracellular] → asparagine [cytosol] + homoserine [extracellular] + Na+ [cytosol]. MAR05765, encoded by V3C99_007156. PMID 14770309, 14770310.
- asparagine [cytosol] + Na+ [extracellular] + threonine [extracellular] → asparagine [extracellular] + Na+ [cytosol] + threonine [cytosol]. MAR05793, encoded by V3C99_007156 or V3C99_017115. PMID 14770309, 14770310.
- asparagine [extracellular] + isoleucine [cytosol] + Na+ [extracellular] → asparagine [cytosol] + isoleucine [extracellular] + Na+ [cytosol]. MAR05766, encoded by V3C99_007156. PMID 14770309, 14770310.
- asparagine [cytosol] + homoserine [extracellular] + Na+ [extracellular] → asparagine [extracellular] + homoserine [cytosol] + Na+ [cytosol]. MAR05808, encoded by V3C99_007156. PMID 14770309, 14770310.
- asparagine [extracellular] + lysine [cytosol] + Na+ [extracellular] → asparagine [cytosol] + lysine [extracellular] + Na+ [cytosol]. MAR05882, encoded by V3C99_007156. PMID 14770309, 14770310.
- asparagine [cytosol] + isoleucine [extracellular] + Na+ [extracellular] → asparagine [extracellular] + isoleucine [cytosol] + Na+ [cytosol]. MAR05823, encoded by V3C99_007156. PMID 14770309, 14770310.
- asparagine [extracellular] + Na+ [extracellular] + ornithine [cytosol] → asparagine [cytosol] + Na+ [cytosol] + ornithine [extracellular]. MAR05884, encoded by V3C99_007156. PMID 14770309, 14770310.
- asparagine [cytosol] + lysine [extracellular] → asparagine [extracellular] + lysine [cytosol]. MAR05918, encoded by V3C99_007156 and V3C99_011790. PMID 14770309, 14770310.
- asparagine [extracellular] + histidine [cytosol] + Na+ [extracellular] → asparagine [cytosol] + histidine [extracellular] + Na+ [cytosol]. MAR05885, encoded by V3C99_007156. PMID 14770309, 14770310.
- asparagine [cytosol] + ornithine [extracellular] → asparagine [extracellular] + ornithine [cytosol]. MAR05950, encoded by V3C99_007156 and V3C99_011790. PMID 14770309, 14770310.
- asparagine [extracellular] + citrulline [cytosol] + Na+ [extracellular] → asparagine [cytosol] + citrulline [extracellular] + Na+ [cytosol]. MAR05886, encoded by V3C99_007156. PMID 14770309, 14770310.
- asparagine [cytosol] + histidine [extracellular] → asparagine [extracellular] + histidine [cytosol]. MAR05966, encoded by V3C99_007156 and V3C99_011790. PMID 14770309, 14770310.
- asparagine [extracellular] + chloride [extracellular] + 2 Na+ [extracellular] → asparagine [cytosol] + chloride [cytosol] + 2 Na+ [cytosol]. Transport of L-Asparagine by Atb0 Transporter, encoded by V3C99_002716. PMID 18195088.
- asparagine [cytosol] + citrulline [extracellular] → asparagine [extracellular] + citrulline [cytosol]. MAR05982, encoded by V3C99_007156 and V3C99_011790. PMID 14770309, 14770310.
- citrulline [cytosol] + lysine [extracellular] ⇌ citrulline [extracellular] + lysine [cytosol]. MAR05581, encoded by V3C99_007156. PMID 14770309, 14770310.
- citrulline [extracellular] + H+ [extracellular] + ornithine [cytosol] → citrulline [cytosol] + H+ [cytosol] + ornithine [extracellular]. MAR04995, no gene assigned. PMID 14770309, 14770310.
- citrulline [cytosol] + histidine [extracellular] ⇌ citrulline [extracellular] + histidine [cytosol]. MAR05586, encoded by V3C99_007156. PMID 14770309, 14770310.
- citrulline [extracellular] + glycine [cytosol] → citrulline [cytosol] + glycine [extracellular]. MAR05971, encoded by V3C99_007156 and V3C99_011790. PMID 14770309, 14770310.
- citrulline [cytosol] + glycine [extracellular] + Na+ [extracellular] → citrulline [extracellular] + glycine [cytosol] + Na+ [cytosol]. MAR05831, encoded by V3C99_007156. PMID 14770309, 14770310.
- citrulline [extracellular] + glutamine [cytosol] → citrulline [cytosol] + glutamine [extracellular]. MAR05973, encoded by V3C99_007156 and V3C99_011790. PMID 14770309, 14770310.
- citrulline [cytosol] + glutamine [extracellular] + Na+ [extracellular] → citrulline [extracellular] + glutamine [cytosol] + Na+ [cytosol]. MAR05841, encoded by V3C99_007156. PMID 14770309, 14770310.
- citrulline [extracellular] + serine [cytosol] → citrulline [cytosol] + serine [extracellular]. MAR05974, encoded by V3C99_007156 and V3C99_011790. PMID 14770309, 14770310.
- citrulline [cytosol] + Na+ [extracellular] + serine [extracellular] → citrulline [extracellular] + Na+ [cytosol] + serine [cytosol]. MAR05846, encoded by V3C99_007156. PMID 14770309, 14770310.
- citrulline [extracellular] + methionine [cytosol] → citrulline [cytosol] + methionine [extracellular]. MAR05975, encoded by V3C99_007156 and V3C99_011790. PMID 14770309, 14770310.
- citrulline [cytosol] + methionine [extracellular] + Na+ [extracellular] → citrulline [extracellular] + methionine [cytosol] + Na+ [cytosol]. MAR05851, encoded by V3C99_007156. PMID 14770309, 14770310.
- citrulline [extracellular] + tryptophan [cytosol] → citrulline [cytosol] + tryptophan [extracellular]. MAR05976, encoded by V3C99_007156 and V3C99_011790. PMID 14770309, 14770310.
- citrulline [cytosol] + Na+ [extracellular] + tryptophan [extracellular] → citrulline [extracellular] + Na+ [cytosol] + tryptophan [cytosol]. MAR05856, encoded by V3C99_007156. PMID 14770309, 14770310.
- citrulline [extracellular] + phenylalanine [cytosol] → citrulline [cytosol] + phenylalanine [extracellular]. MAR05977, encoded by V3C99_007156 and V3C99_011790. PMID 14770309, 14770310.
- citrulline [cytosol] + Na+ [extracellular] + phenylalanine [extracellular] → citrulline [extracellular] + Na+ [cytosol] + phenylalanine [cytosol]. MAR05861, encoded by V3C99_007156. PMID 14770309, 14770310.
- citrulline [extracellular] + tyrosine [cytosol] → citrulline [cytosol] + tyrosine [extracellular]. MAR05978, encoded by V3C99_007156 and V3C99_011790. PMID 14770309, 14770310.
- citrulline [cytosol] + Na+ [extracellular] + tyrosine [extracellular] → citrulline [extracellular] + Na+ [cytosol] + tyrosine [cytosol]. MAR05866, encoded by V3C99_007156. PMID 14770309, 14770310.
- citrulline [extracellular] + cysteine [cytosol] → citrulline [cytosol] + cysteine [extracellular]. MAR05979, encoded by V3C99_007156 and V3C99_011790. PMID 14770309, 14770310.
- citrulline [cytosol] + cysteine [extracellular] + Na+ [extracellular] → citrulline [extracellular] + cysteine [cytosol] + Na+ [cytosol]. MAR05871, encoded by V3C99_007156. PMID 14770309, 14770310.
- citrulline [extracellular] + leucine [cytosol] → citrulline [cytosol] + leucine [extracellular]. MAR05980, encoded by V3C99_007156 and V3C99_011790. PMID 14770309, 14770310.
- citrulline [cytosol] + leucine [extracellular] + Na+ [extracellular] → citrulline [extracellular] + leucine [cytosol] + Na+ [cytosol]. MAR05876, encoded by V3C99_007156. PMID 14770309, 14770310.
- citrulline [extracellular] + proline [cytosol] → citrulline [cytosol] + proline [extracellular]. MAR05981, encoded by V3C99_007156 and V3C99_011790. PMID 14770309, 14770310.
- citrulline [cytosol] + Na+ [extracellular] + proline [extracellular] → citrulline [extracellular] + Na+ [cytosol] + proline [cytosol]. MAR05881, encoded by V3C99_007156. PMID 14770309, 14770310.
- citrulline [extracellular] + valine [cytosol] → citrulline [cytosol] + valine [extracellular]. MAR05983, encoded by V3C99_007156 and V3C99_011790. PMID 14770309, 14770310.
- citrulline [cytosol] + Na+ [extracellular] + valine [extracellular] → citrulline [extracellular] + Na+ [cytosol] + valine [cytosol]. MAR05891, encoded by V3C99_007156. PMID 14770309, 14770310.
- citrulline [extracellular] + threonine [cytosol] → citrulline [cytosol] + threonine [extracellular]. MAR05984, encoded by V3C99_007156 and V3C99_011790. PMID 14770309, 14770310.
- citrulline [cytosol] + Na+ [extracellular] + threonine [extracellular] → citrulline [extracellular] + Na+ [cytosol] + threonine [cytosol]. MAR05896, encoded by V3C99_007156. PMID 14770309, 14770310.
- citrulline [extracellular] + homoserine [cytosol] → citrulline [cytosol] + homoserine [extracellular]. MAR05985, encoded by V3C99_007156 and V3C99_011790. PMID 14770309, 14770310.
- citrulline [cytosol] + homoserine [extracellular] + Na+ [extracellular] → citrulline [extracellular] + homoserine [cytosol] + Na+ [cytosol]. MAR05901, encoded by V3C99_007156. PMID 14770309, 14770310.
- citrulline [extracellular] + isoleucine [cytosol] → citrulline [cytosol] + isoleucine [extracellular]. MAR05986, encoded by V3C99_007156 and V3C99_011790. PMID 14770309, 14770310.
- citrulline [cytosol] + isoleucine [extracellular] + Na+ [extracellular] → citrulline [extracellular] + isoleucine [cytosol] + Na+ [cytosol]. MAR05906, encoded by V3C99_007156. PMID 14770309, 14770310.
- isoleucine [cytosol] ⇌ isoleucine [extracellular]. MAR05092, encoded by V3C99_000117 or V3C99_007156. PMID 12930836, 16288981, 911815, 10049700, 10574970, 11389679, 11557028, 11564694, 12824232, 14574404.
- isoleucine [cytosol] + tryptophan [extracellular] ⇌ isoleucine [extracellular] + tryptophan [cytosol]. MAR05532, encoded by V3C99_003397. PMID 14770309, 14770310.
- isoleucine [cytosol] + phenylalanine [extracellular] ⇌ isoleucine [extracellular] + phenylalanine [cytosol]. MAR05541, encoded by V3C99_003397. PMID 14770309, 14770310.
- glycine [cytosol] + isoleucine [extracellular] + Na+ [extracellular] → glycine [extracellular] + isoleucine [cytosol] + Na+ [cytosol]. MAR05812, encoded by V3C99_007156. PMID 14770309, 14770310.
- glycine [cytosol] + threonine [extracellular] ⇌ glycine [extracellular] + threonine [cytosol]. MAR05470, encoded by V3C99_007156. PMID 14770309, 14770310.
- glutamine [cytosol] + glycine [extracellular] + Na+ [extracellular] → glutamine [extracellular] + glycine [cytosol] + Na+ [cytosol]. MAR05588, encoded by V3C99_007156. PMID 14770309, 14770310.
- glutamine [cytosol] ⇌ glutamine [extracellular]. MAR05078, encoded by V3C99_000117 or V3C99_007156. PMID 12930836, 16288981, 911815, 10049700, 10574970, 11389679, 11557028, 11564694, 12824232, 14574404.
- glutamine [extracellular] + Na+ [extracellular] → glutamine [cytosol] + Na+ [cytosol]. MAR05308, encoded by V3C99_017115. PMID 12845534, 10823827, 11452978, 15632147.
- glutamine [cytosol] + serine [extracellular] ⇌ glutamine [extracellular] + serine [cytosol]. MAR05487, encoded by V3C99_007156. PMID 14770309, 14770310.
- glutamine [cytosol] + threonine [extracellular] ⇌ glutamine [extracellular] + threonine [cytosol]. MAR05497, encoded by V3C99_007156. PMID 14770309, 14770310.
- glutamine [extracellular] + glycine [cytosol] + Na+ [extracellular] → glutamine [cytosol] + glycine [extracellular] + Na+ [cytosol]. MAR05617, encoded by V3C99_007156. PMID 14770309, 14770310.
- glutamine [cytosol] + Na+ [extracellular] + serine [extracellular] → glutamine [extracellular] + Na+ [cytosol] + serine [cytosol]. MAR05634, encoded by V3C99_007156 or V3C99_017115. PMID 14770309, 14770310.
- glutamine [extracellular] + Na+ [extracellular] + serine [cytosol] → glutamine [cytosol] + Na+ [cytosol] + serine [extracellular]. MAR05619, encoded by V3C99_007156 or V3C99_017115. PMID 14770309, 14770310.
- glutamine [cytosol] + methionine [extracellular] + Na+ [extracellular] → glutamine [extracellular] + methionine [cytosol] + Na+ [cytosol]. MAR05649, encoded by V3C99_007156. PMID 14770309, 14770310.
- glutamine [extracellular] + methionine [cytosol] + Na+ [extracellular] → glutamine [cytosol] + methionine [extracellular] + Na+ [cytosol]. MAR05620, encoded by V3C99_007156. PMID 14770309, 14770310.
- glutamine [cytosol] + Na+ [extracellular] + tryptophan [extracellular] → glutamine [extracellular] + Na+ [cytosol] + tryptophan [cytosol]. MAR05664, encoded by V3C99_007156. PMID 14770309, 14770310.
- glutamine [extracellular] + Na+ [extracellular] + tryptophan [cytosol] → glutamine [cytosol] + Na+ [cytosol] + tryptophan [extracellular]. MAR05621, encoded by V3C99_007156. PMID 14770309, 14770310.
- glutamine [cytosol] + Na+ [extracellular] + phenylalanine [extracellular] → glutamine [extracellular] + Na+ [cytosol] + phenylalanine [cytosol]. MAR05679, encoded by V3C99_007156. PMID 14770309, 14770310.
- glutamine [extracellular] + Na+ [extracellular] + phenylalanine [cytosol] → glutamine [cytosol] + Na+ [cytosol] + phenylalanine [extracellular]. MAR05622, encoded by V3C99_007156. PMID 14770309, 14770310.
- glutamine [cytosol] + Na+ [extracellular] + tyrosine [extracellular] → glutamine [extracellular] + Na+ [cytosol] + tyrosine [cytosol]. MAR05694, encoded by V3C99_007156. PMID 14770309, 14770310.
- glutamine [extracellular] + Na+ [extracellular] + tyrosine [cytosol] → glutamine [cytosol] + Na+ [cytosol] + tyrosine [extracellular]. MAR05623, encoded by V3C99_007156. PMID 14770309, 14770310.
- glutamine [cytosol] + leucine [extracellular] + Na+ [extracellular] → glutamine [extracellular] + leucine [cytosol] + Na+ [cytosol]. MAR05724, encoded by V3C99_007156. PMID 14770309, 14770310.
- glutamine [extracellular] + leucine [cytosol] + Na+ [extracellular] → glutamine [cytosol] + leucine [extracellular] + Na+ [cytosol]. MAR05625, encoded by V3C99_007156. PMID 14770309, 14770310.
- glutamine [cytosol] + Na+ [extracellular] + proline [extracellular] → glutamine [extracellular] + Na+ [cytosol] + proline [cytosol]. MAR05739, encoded by V3C99_007156. PMID 14770309, 14770310.
- glutamine [extracellular] + Na+ [extracellular] + proline [cytosol] → glutamine [cytosol] + Na+ [cytosol] + proline [extracellular]. MAR05626, encoded by V3C99_007156. PMID 14770309, 14770310.
- glutamine [cytosol] + Na+ [extracellular] + valine [extracellular] → glutamine [extracellular] + Na+ [cytosol] + valine [cytosol]. MAR05769, encoded by V3C99_007156. PMID 14770309, 14770310.
- glutamine [extracellular] + Na+ [extracellular] + valine [cytosol] → glutamine [cytosol] + Na+ [cytosol] + valine [extracellular]. MAR05628, encoded by V3C99_007156. PMID 14770309, 14770310.
- glutamine [cytosol] + Na+ [extracellular] + threonine [extracellular] → glutamine [extracellular] + Na+ [cytosol] + threonine [cytosol]. MAR05784, encoded by V3C99_007156 or V3C99_017115. PMID 14770309, 14770310.
- glutamine [extracellular] + Na+ [extracellular] + threonine [cytosol] → glutamine [cytosol] + Na+ [cytosol] + threonine [extracellular]. MAR05629, encoded by V3C99_007156 or V3C99_017115. PMID 14770309, 14770310.
- glutamine [cytosol] + homoserine [extracellular] + Na+ [extracellular] → glutamine [extracellular] + homoserine [cytosol] + Na+ [cytosol]. MAR05799, encoded by V3C99_007156. PMID 14770309, 14770310.
- glutamine [extracellular] + homoserine [cytosol] + Na+ [extracellular] → glutamine [cytosol] + homoserine [extracellular] + Na+ [cytosol]. MAR05630, encoded by V3C99_007156. PMID 14770309, 14770310.
- glutamine [cytosol] + isoleucine [extracellular] + Na+ [extracellular] → glutamine [extracellular] + isoleucine [cytosol] + Na+ [cytosol]. MAR05814, encoded by V3C99_007156. PMID 14770309, 14770310.